Organism: Kribbella sandramycini. Proteins placed by automatic annotation (unreviewed entries).

Member: maltokinase (EC 2.7.1.175). Genes: HPO96_27005 (A0A7Y4L3W1)
  D-maltose + ATP = alpha-maltose 1-phosphate + ADP + H(+) [RHEA:31915]
Other members. Genes: glgB (HPO96_27015, A0A7Y4L3V9)

Pathway: glycogen biosynthesis (glycan biosynthesis) in Kribbella sandramycini.
